Pentose phosphate pathway in Clostridium tagluense

Class: Carbohydrate degradation. Proteins placed by automatic annotation (unreviewed entries).

Sub-pathway: D-glyceraldehyde 3-phosphate and beta-D-fructose 6-phosphate from D-ribose 5-phosphate and D-xylulose 5-phosphate (non-oxidative stage)
Step 2 of 3: transaldolase (EC 2.2.1.2). Genes: tal (Ctaglu_00170, A0A401UFV4)
  D-sedoheptulose 7-phosphate + D-glyceraldehyde 3-phosphate = D-erythrose 4-phosphate + beta-D-fructose 6-phosphate [RHEA:17053]

Sub-pathway: D-ribulose 5-phosphate from D-glucose 6-phosphate (oxidative stage)
Step 1 of 3: glucose-6-phosphate dehydrogenase (NADP(+)) (EC 1.1.1.49); glucose-6-phosphate dehydrogenase [NAD(P)(+)] (EC 1.1.1.363). Genes: zwf (Ctaglu_04830, A0A401UH25)
  D-glucose 6-phosphate + NADP(+) = 6-phospho-D-glucono-1,5-lactone + NADPH + H(+) [RHEA:15841]
Step 3 of 3: phosphogluconate dehydrogenase (NADP(+)-dependent, decarboxylating) (EC 1.1.1.44). Genes: gndA_1 (Ctaglu_15530, A0A401UK42), gndA_2 (Ctaglu_15540, A0A401UK46)
  6-phospho-D-gluconate + NADP(+) = D-ribulose 5-phosphate + CO2 + NADPH [RHEA:10116]
